CTP biosynthesis via de novo pathway in Flammeovirga aprica JL-4

Class: Pyrimidine metabolism. Proteins placed by automatic annotation (unreviewed entries).

Sub-pathway: UDP from UMP (UMPK route)
Step 1 of 1: UMP kinase (EC 2.7.4.22). Genes: pyrH (HHU12_16050, A0A7X9XAB1)
  UMP + ATP = UDP + ADP [RHEA:24400]

Sub-pathway: CTP from UDP
Step 2 of 2: CTP synthase (glutamine hydrolyzing) (EC 6.3.4.2). Genes: pyrG (HHU12_21185, A0A7X9RXB7)
  UTP + L-glutamine + ATP + H2O = CTP + L-glutamate + ADP + phosphate + 2 H(+) [RHEA:26426]
  L-glutamine + H2O = L-glutamate + NH4(+) [RHEA:15889]
  UTP + NH4(+) + ATP = CTP + ADP + phosphate + 2 H(+) [RHEA:16597]
